L-proline biosynthesis in Candidatus Methanoperedens nitratireducens

Class: Amino-acid biosynthesis. Proteins placed by automatic annotation (unreviewed entries).

Sub-pathway: L-glutamate 5-semialdehyde from L-glutamate
Step 1 of 2: glutamate 5-kinase (EC 2.7.2.11). Genes: proB (ANME2D_01849, A0A062V7P7), proB (MNV_1870010, A0A284VMT2)
  L-glutamate + ATP = L-glutamyl 5-phosphate + ADP [RHEA:14877]
Step 2 of 2: glutamate-5-semialdehyde dehydrogenase (EC 1.2.1.41). Genes: proA (ANME2D_01850, A0A062V8V0), proA (MNV_1870011, A0A284VMW5)
  L-glutamate 5-semialdehyde + phosphate + NADP(+) = L-glutamyl 5-phosphate + NADPH + H(+) [RHEA:19541]

Sub-pathway: L-proline from L-glutamate 5-semialdehyde
Step 1 of 1: pyrroline-5-carboxylate reductase (EC 1.5.1.2). Genes: proC (MNV_50058, A0A284VRG4)
  L-proline + NAD(+) = (S)-1-pyrroline-5-carboxylate + NADH + 2 H(+) [RHEA:14105]
  L-proline + NADP(+) = (S)-1-pyrroline-5-carboxylate + NADPH + 2 H(+) [RHEA:14109]
Step 1 of 1: pyrroline-5-carboxylate reductase (EC 1.5.1.2). Genes: proC (ANME2D_01768, A0A062V7F5)
  L-proline + NADP(+) = (S)-1-pyrroline-5-carboxylate + NADPH + 2 H(+) [RHEA:14109]
  L-proline + NAD(+) = (S)-1-pyrroline-5-carboxylate + NADH + 2 H(+) [RHEA:14105]
